Pathway: Histidine metabolism - Microbacterium albipurpureum
KEGG pathway malp00340
Organism: Microbacterium albipurpureum (Prokaryotes > Bacteria > Actinomycetota > Microbacterium)
Genes are placed on KEGG's reference pathway by orthology. The organism may not use every step.
Class: Metabolism > Amino acid metabolism

[Histidine biosynthesis, PRPP => histidine (module M00026, complete in this genome)]
(1) 5-Phospho-alpha-D-ribose 1-diphosphate <=> 1-(5-Phospho-D-ribosyl)-ATP. 1-(5-Phospho-D-ribosyl)-ATP + Diphosphate <=> ATP + 5-Phospho-alpha-D-ribose 1-diphosphate (R01071, EC 2.4.2.17). Catalysed by ATP phosphoribosyltransferase: hisG (QSU92_17065).
(2) 1-(5-Phospho-D-ribosyl)-ATP => Phosphoribosyl-AMP. 1-(5-Phospho-D-ribosyl)-ATP + H2O <=> Phosphoribosyl-AMP + Diphosphate (R04035, EC 3.6.1.31). Catalysed by phosphoribosyl-ATP pyrophosphohydrolase: QSU92_17060.
(3) Phosphoribosyl-AMP => 5-(5-Phospho-D-ribosylaminoformimino)-1-(5-phosphoribosyl)-imidazole-4-carboxamide. Phosphoribosyl-AMP + H2O <=> 5-(5-Phospho-D-ribosylaminoformimino)-1-(5-phosphoribosyl)-imidazole-4-carboxamide (R04037, EC 3.5.4.19). Catalysed by phosphoribosyl-AMP cyclohydrolase: hisI (QSU92_17075).
(4) 5-(5-Phospho-D-ribosylaminoformimino)-1-(5-phosphoribosyl)-imidazole-4-carboxamide <=> N-(5'-Phospho-D-1'-ribulosylformimino)-5-amino-1-(5''-phospho-D-ribosyl)-4-imidazolecarboxamide (R04640, EC 5.3.1.16). Catalysed by phosphoribosyl isomerase A: priA (QSU92_15385).
(5) N-(5'-Phospho-D-1'-ribulosylformimino)-5-amino-1-(5''-phospho-D-ribosyl)-4-imidazolecarboxamide => D-erythro-1-(Imidazol-4-yl)glycerol 3-phosphate. N-(5'-Phospho-D-1'-ribulosylformimino)-5-amino-1-(5''-phospho-D-ribosyl)-4-imidazolecarboxamide + L-Glutamine <=> D-erythro-1-(Imidazol-4-yl)glycerol 3-phosphate + 1-(5'-Phosphoribosyl)-5-amino-4-imidazolecarboxamide + L-Glutamate (R04558, EC 4.3.2.10). Catalysed by imidazole glycerol-phosphate synthase subunit HisF: hisF (QSU92_17070); imidazole glycerol-phosphate synthase subunit HisH: hisH (QSU92_15380).
(6) D-erythro-1-(Imidazol-4-yl)glycerol 3-phosphate => 3-(Imidazol-4-yl)-2-oxopropyl phosphate. D-erythro-1-(Imidazol-4-yl)glycerol 3-phosphate <=> 3-(Imidazol-4-yl)-2-oxopropyl phosphate + H2O (R03457, EC 4.2.1.19). Catalysed by imidazoleglycerol-phosphate dehydratase: hisB (QSU92_15375).
(7) 3-(Imidazol-4-yl)-2-oxopropyl phosphate <=> L-Histidinol phosphate. L-Histidinol phosphate + 2-Oxoglutarate <=> 3-(Imidazol-4-yl)-2-oxopropyl phosphate + L-Glutamate (R03243, EC 2.6.1.9). Catalysed by histidinol-phosphate aminotransferase: QSU92_09805, QSU92_15370.
(8) L-Histidinol phosphate => L-Histidinol. L-Histidinol phosphate + H2O <=> L-Histidinol + Orthophosphate (R03013, EC 3.1.3.15). Catalysed by histidinol-phosphatase: QSU92_00970.
(9) L-Histidinol => L-Histidinal. L-Histidinol + NAD+ <=> L-Histidinal + NADH + H+ (R03012, EC 1.1.1.23). Catalysed by histidinol dehydrogenase: hisD (QSU92_15945).
(10) L-Histidinal => L-Histidine. L-Histidinal + H2O + NAD+ <=> L-Histidine + NADH + H+ (R01163, EC 1.1.1.23). Catalysed by histidinol dehydrogenase: hisD.

[Histidine degradation, histidine => N-formiminoglutamate => glutamate (module M00045, complete in this genome)]
(1) L-Histidine => Urocanate. L-Histidine <=> Urocanate + Ammonia (R01168, EC 4.3.1.3). Catalysed by histidine ammonia-lyase: hutH (QSU92_02510).
(2) Urocanate => 4-Imidazolone-5-propanoate. 4-Imidazolone-5-propanoate <=> Urocanate + H2O (R02914, EC 4.2.1.49). Catalysed by urocanate hydratase: QSU92_02505.
(3) 4-Imidazolone-5-propanoate => N-Formimino-L-glutamate. 4-Imidazolone-5-propanoate + H2O <=> N-Formimino-L-glutamate (R02288, EC 3.5.2.7). Catalysed by imidazolonepropionase: hutI (QSU92_02500).
(4) N-Formimino-L-glutamate => N-Formyl-L-glutamate. Reaction R02286. No gene is listed for this step.
(5) N-Formyl-L-glutamate => L-Glutamate. Reaction R00525. No gene is listed for this step.
  Alternative to steps 4-5: N-Formimino-L-glutamate => L-Glutamate. N-Formimino-L-glutamate + H2O <=> L-Glutamate + Formamide (R02285, EC 3.5.3.8). Catalysed by formiminoglutamase: QSU92_02490.

[Further reactions]
  Imidazole-4-acetaldehyde => Imidazole-4-acetate. Imidazole-4-acetaldehyde + NAD+ + H2O <=> Imidazole-4-acetate + NADH + H+ (R04065, EC 1.2.1.3). Catalysed by aldehyde dehydrogenase (NAD+): QSU92_07520.

[Other genes on the map]
  QSU92_08135

[Modules complete in this genome]
  Histidine biosynthesis, PRPP => histidine (M00026)
  Histidine degradation, histidine => N-formiminoglutamate => glutamate (M00045)
